# Starch and sucrose metabolism - Nitrosospira sp. NRS527
KEGG pathway niz00500
Organism: Nitrosospira sp. NRS527 (Prokaryotes > Bacteria > Betaproteobacteria > Nitrosospira)
Genes are placed on KEGG's reference pathway by orthology. The organism may not use every step.
Class: Metabolism > Carbohydrate metabolism

[Glycogen biosynthesis, glucose-1P => glycogen/starch (module M00854, complete in this genome)]
1. D-Glucose 1-phosphate => UDP-glucose. UTP + D-Glucose 1-phosphate <=> Diphosphate + UDP-glucose (R00289, EC 2.7.7.9). Catalysed by UTP--glucose-1-phosphate uridylyltransferase: NNRS527_00654, NNRS527_00687.
2. UDP-glucose => Amylose. Reaction R00292. No gene is listed for this step.
3. From the substrate of step 1: D-Glucose 1-phosphate => ADP-glucose. ATP + D-Glucose 1-phosphate <=> Diphosphate + ADP-glucose (R00948, EC 2.7.7.27). Catalysed by glucose-1-phosphate adenylyltransferase: NNRS527_00733.
4. ADP-glucose => Amylose. ADP-glucose + Amylose <=> ADP + Amylose (R02421, EC 2.4.1.21). Catalysed by starch synthase: NNRS527_00730.
5. Amylose <=> Starch (R02110, EC 2.4.1.18). Catalysed by 1,4-alpha-glucan branching enzyme: NNRS527_00731.

[Glycogen degradation, glycogen => glucose-6P (module M00855, partly present)]
1. Starch => D-Glucose 1-phosphate. Starch + Orthophosphate <=> Amylose + D-Glucose 1-phosphate (R02111, EC 2.4.1.1). Catalysed by glycogen phosphorylase: NNRS527_00729, NNRS527_00848, NNRS527_01707.
2. D-Glucose 1-phosphate <=> D-Glucose 6-phosphate (R08639, EC 5.4.2.2). Catalysed by phosphoglucomutase: NNRS527_00444; phosphomannomutase / phosphoglucomutase: NNRS527_01088.

[Further reactions]
- D-Glucose => D-Glucose 6-phosphate. ATP + D-Glucose <=> ADP + D-Glucose 6-phosphate (R00299, EC 2.7.1.2). Catalysed by glucokinase: NNRS527_02066.
- D-Glucose 6-phosphate <=> D-Fructose 6-phosphate (R00771, EC 5.3.1.9). Catalysed by glucose-6-phosphate isomerase: NNRS527_00446.
- Dextrin => D-Glucose. Dextrin + H2O <=> D-Glucose + Dextrin (R01791, EC 3.2.1.10). Catalysed by oligo-1,6-glucosidase: NNRS527_01305.
- UDP-glucose => Sucrose 6'-phosphate. UDP-glucose + D-Fructose 6-phosphate <=> UDP + Sucrose 6'-phosphate (R00766, EC 2.4.1.14). Catalysed by sucrose-phosphate synthase: NNRS527_02426.
- Sucrose => D-Glucose + D-Fructose. Sucrose + H2O <=> D-Fructose + D-Glucose (R00801, EC 3.2.1.10). Catalysed by oligo-1,6-glucosidase: NNRS527_01305.
- D-Fructose + UDP-glucose => Sucrose. UDP-glucose + D-Fructose <=> UDP + Sucrose (R00806, EC 2.4.1.13). Catalysed by sucrose synthase: NNRS527_02425.
- Isomaltose => D-Glucose. Isomaltose + H2O <=> alpha-D-Glucose + D-Glucose (R01718, EC 3.2.1.10). Catalysed by oligo-1,6-glucosidase: NNRS527_01305.

[Modules complete in this genome]
- Glycogen biosynthesis, glucose-1P => glycogen/starch (M00854)
